KBase model GCF_001078055.1: Arginine and proline metabolism
Organism: Rufibacter radiotolerans
20 reactions and 17 genes.
The model file names no subsystems; reactions are grouped by the subsystem or pathway that their identifiers have in BiGG, VMH, KEGG or MetaCyc, so a group may be only a fragment of its pathway.

1. N2-Acetyl-L-ornithine:2-oxoglutarate aminotransferase, EC 2.6.1.11
   2-Oxoglutarate + N-Acetylornithine <-> L-Glutamate + 2-Acetamido-5-oxopentanoate  (cytosol)
   Genes: TH63_RS01980

2. ATP:L-glutamate 5-phosphotransferase, EC 2.7.2.11
   ATP + L-Glutamate <-> ADP + L-Glutamyl 5-phosphate  (cytosol)
   Genes: TH63_RS07270

3. L-glutamate-5-semialdehyde:NADP+ 5-oxidoreductase (phosphorylating), EC 1.2.1.41
   NADPH + H+ + L-Glutamyl 5-phosphate -> NADP + Phosphate + L-Glutamate5-semialdehyde  (cytosol)
   Genes: TH63_RS07275

4. L-glutamate 5-semialdehyde dehydratase (spontaneous)
   L-Glutamate5-semialdehyde -> H2O + H+ + 1-Pyrroline-5-carboxylate  (cytosol)

5. L-Proline:NADP+ 5-oxidoreductase, EC 1.5.1.2
   NADP + L-Proline <-> NADPH + 2 H+ + 1-Pyrroline-5-carboxylate  (cytosol)
   Genes: TH63_RS01965

6. L-Proline:NAD+ 5-oxidoreductase, EC 1.5.1.2
   NAD + L-Proline <-> NADH + 2 H+ + 1-Pyrroline-5-carboxylate  (cytosol)
   Genes: TH63_RS01965

7. L-Ornithine:2-oxo-acid aminotransferase, EC 2.6.1.13
   2-Oxoglutarate + Ornithine <-> L-Glutamate + L-Glutamate5-semialdehyde  (cytosol)
   Genes: TH63_RS15840

8. L-Glutamate 5-semialdehyde:NAD+ oxidoreductase, EC 1.2.1.88, 1.5.1.12
   H2O + NAD + L-Glutamate5-semialdehyde -> NADH + L-Glutamate + 2 H+  (cytosol)
   Genes: TH63_RS14605

9. 4-Guanidinobutanamide amidohydrolase, EC 3.5.1.4
   H2O + 4-Guanidinobutanamide -> NH3 + 4-Guanidinobutanoate  (cytosol)
   Genes: TH63_RS15215

10. L-arginine carboxy-lyase (agmatine-forming), EC 4.1.1.19
   L-Arginine + H+ -> CO2 + Agmatine  (cytosol)
   Genes: TH63_RS11145

11. Agmatine amidinohydrolase, EC 3.5.3.11
   H2O + Agmatine -> Urea + Putrescine  (cytosol)
   Genes: TH63_RS08425

12. ATP:N-acetyl-L-glutamate 5-phosphotransferase, EC 2.7.2.8
   ATP + N-Acetyl-L-glutamate <-> ADP + n-acetylglutamyl-phosphate  (cytosol)
   Genes: TH63_RS01970

13. N-acetyl-L-glutamate-5-semialdehyde:NADP+ 5-oxidoreductase (phosphrylating), EC 1.2.1.38
   NADPH + H+ + n-acetylglutamyl-phosphate -> NADP + Phosphate + 2-Acetamido-5-oxopentanoate  (cytosol)
   Genes: TH63_RS01985

14. L-Arginine amidinohydrolase, EC 3.5.3.1
   H2O + L-Arginine -> Ornithine + Urea  (cytosol)
   Genes: TH63_RS11140

15. N2-Acetyl-L-ornithine amidohydrolase, EC 3.5.1.14, 3.5.1.16
   H2O + N-Acetylornithine <-> Acetate + Ornithine  (cytosol)
   Genes: TH63_RS01960

16. Carbamoyl-phosphate:L-ornithine carbamoyltransferase, EC 2.1.3.3
   Ornithine + Carbamoylphosphate -> Phosphate + H+ + Citrulline  (cytosol)
   Genes: TH63_RS01975

17. L-ornithine carboxy-lyase (putrescine-forming), EC 4.1.1.17
   Ornithine + H+ -> CO2 + Putrescine  (cytosol)

18. 4-Aminobutyraldehyde:NAD+ oxidoreductase, EC 1.2.1.3
   H2O + NADP + 4-Aminobutanal -> NADPH + 2 H+ + GABA  (cytosol)
   Genes: TH63_RS00475

19. 4-aminobutanal:NAD+ 1-oxidoreductase, EC 1.2.1.-, 1.2.1.19, 1.2.1.3
   H2O + NAD + 4-Aminobutanal -> NADH + 2 H+ + GABA  (cytosol)
   Genes: TH63_RS00475

20. Urea-1-carboxylate amidohydrolase, EC 3.5.1.54
   H2O + 3 H+ + Allophanate -> 2 CO2 + 2 NH3  (cytosol)
   Genes: TH63_RS05225 and TH63_RS05230

Genes: TH63_RS07270, TH63_RS01980, TH63_RS15215, TH63_RS11145, TH63_RS01970, TH63_RS11140, TH63_RS01965, TH63_RS01960, TH63_RS08425, TH63_RS00475, TH63_RS07275, TH63_RS15840, TH63_RS01985, TH63_RS14605, TH63_RS05225, TH63_RS05230, TH63_RS01975